One subsystem of Flavobacterium_frigidarium_A8_bc54_testmultiplegenomes (TheMEMOLab/SalmonMicrobialGenomeAtlas_SMGA), a genome-scale metabolic model of Flavobacterium frigidarium: 9 reactions and 11 genes.

- Fe2+ + Protoporphyrin → 2 H+ + Protoheme in the cytosol. Ferrochelatase, Cytosol, encoded by Flavobacterium_frigidarium_A8_bc54__testmultiplegenomes.RAST.CDS.1022.
- Farnesyl diphosphate + H2O + Protoheme → Heme O + Diphosphate in the cytosol. Heme O synthase (EC 2.5.1.-), encoded by Flavobacterium_frigidarium_A8_bc54__testmultiplegenomes.RAST.CDS.330.
- L-Glutamate 1-semialdehyde ⇌ 5-Amino-4-oxopentanoate in the cytosol. glutamate-1-semialdehyde aminotransferase (EC 5.4.3.8), encoded by Flavobacterium_frigidarium_A8_bc54__testmultiplegenomes.RAST.CDS.37.
- 2 5-Amino-4-oxopentanoate → 2 H2O + H+ + Porphobilinogen in the cytosol. Porphobilinogen Synthase (EC 4.2.1.24), encoded by Flavobacterium_frigidarium_A8_bc54__testmultiplegenomes.RAST.CDS.1033.
- H2O + 4 Porphobilinogen → Hydroxymethylbilane + 4 Ammonium in the cytosol. Hydroxymethylbilane Synthase (EC 2.5.1.61, 4.3.1.8), encoded by Flavobacterium_frigidarium_A8_bc54__testmultiplegenomes.RAST.CDS.1025.
- Hydroxymethylbilane → H2O + Uroporphyrinogen III in the cytosol. Uroporphyrinogen-Iii Synthase (EC 4.2.1.75), encoded by Flavobacterium_frigidarium_A8_bc54__testmultiplegenomes.RAST.CDS.539 or Flavobacterium_frigidarium_A8_bc54__testmultiplegenomes.RAST.CDS.1026.
- 4 H+ + Uroporphyrinogen III → 4 CO2 + Coproporphyrinogen III in the cytosol. Uroporphyrinogen Decarboxylase (Uroporphyrinogen Iii) (EC 4.1.1.37), encoded by Flavobacterium_frigidarium_A8_bc54__testmultiplegenomes.RAST.CDS.1027 or Flavobacterium_frigidarium_A8_bc54__testmultiplegenomes.RAST.CDS.1028.
- Coproporphyrinogen III + 2 H+ + O2 → 2 CO2 + 2 H2O + Protoporphyrinogen IX in the cytosol. Coproporphyrinogen Oxidase (O2 Required) (EC 1.3.3.3), encoded by Flavobacterium_frigidarium_A8_bc54__testmultiplegenomes.RAST.CDS.1030 or Flavobacterium_frigidarium_A8_bc54__testmultiplegenomes.RAST.CDS.1031.
- UroporphyrinogenI + 4 H+ → 4 CO2 + Coproporphyrinogen I in the cytosol. uroporphyrinogen decarboxylase (uroporphyrinogen I), encoded by Flavobacterium_frigidarium_A8_bc54__testmultiplegenomes.RAST.CDS.1028 or Flavobacterium_frigidarium_A8_bc54__testmultiplegenomes.RAST.CDS.1027.

Genes: Flavobacterium_frigidarium_A8_bc54__testmultiplegenomes.RAST.CDS.1030, Flavobacterium_frigidarium_A8_bc54__testmultiplegenomes.RAST.CDS.1031, Flavobacterium_frigidarium_A8_bc54__testmultiplegenomes.RAST.CDS.1022, Flavobacterium_frigidarium_A8_bc54__testmultiplegenomes.RAST.CDS.37, Flavobacterium_frigidarium_A8_bc54__testmultiplegenomes.RAST.CDS.330, Flavobacterium_frigidarium_A8_bc54__testmultiplegenomes.RAST.CDS.1025, Flavobacterium_frigidarium_A8_bc54__testmultiplegenomes.RAST.CDS.1033, Flavobacterium_frigidarium_A8_bc54__testmultiplegenomes.RAST.CDS.539, Flavobacterium_frigidarium_A8_bc54__testmultiplegenomes.RAST.CDS.1026, Flavobacterium_frigidarium_A8_bc54__testmultiplegenomes.RAST.CDS.1027, Flavobacterium_frigidarium_A8_bc54__testmultiplegenomes.RAST.CDS.1028

Subsystem: Heme synthesis